EMBL GEMs Flavobacterium haoranii DSM 22807, a genome-scale metabolic model of Flavobacterium haoranii DSM 22807: subsystems with one or two reactions
The model file names no subsystems; reactions are grouped by the subsystem or pathway that their identifiers have in BiGG, VMH, KEGG or MetaCyc, so a group may be only a fragment of its pathway.

Ubiquinone and other terpenoid-quinone biosynthesis
- 2-Oxoglutarate + H+ + Isochorismate → 2-Succinyl-6-hydroxy-2,4-cyclohexadiene-1-carboxylate + CO2 + Pyruvate in the cytosol. 2 succinyl 6 hydroxy 2 4 cyclohexadiene 1 carboxylate synthase (EC 2.2.1.9, 2.5.1.64, 4.1.1.71), encoded by WP_072785442.1.

Urea cycle and metabolism of amino groups
- 4-Aminobutanal + H2O + NADP+ → 4-Aminobutanoate + 2 H+ + NADPH in the cytosol. 4-Aminobutyraldehyde:NAD+ oxidoreductase (EC 1.2.1.3), encoded by WP_072783948.1.

Aminosugars metabolism
- N-Acetyl-D-glucosamine 6-phosphate ⇌ N-Acetyl-D-glucosamine 1-phosphate in the cytosol. Phosphoacetylglucosamine mutase (EC 5.4.2.3), no gene assigned.

Vitamins and Cofactor Biosynthesis
- CoA + H2O → 2 H+ + Pantetheine 4'-phosphate + Adenosine 3',5'-bisphosphate in the cytosol. Acyl Carrier Protein Synthase (EC 3.6.1.-), encoded by WP_072785578.1.
- D-4'-Phosphopantothenate + CTP + L-Cysteine → N-((R)-4-Phosphopantothenoyl)-L-cysteine + CDP + H+ + Phosphate in the cytosol. Phosphopantothenate-cysteine ligase (EC 6.3.2.5), encoded by WP_072785397.1.

Propanoate metabolism
- ATP + CoA + Propionate (n-C3:0) → AMP + Propanoyl-CoA + Diphosphate in the cytosol. Acetyl-CoA synthase (propionate) (EC 6.2.1.17), encoded by WP_072783846.1.
- ATP + Bicarbonate + Propanoyl-CoA → ADP + H+ + (S)-Methylmalonyl-CoA + Phosphate in the cytosol. Propionyl-CoA carboxylase (EC 6.4.1.3), encoded by WP_072784995.1 or (WP_072784995.1 and WP_072784999.1).

Nucleotides
- DAMP + DATP ⇌ 2 DADP in the cytosol. Adenylate kinase (d form), encoded by WP_072784577.1.
- ATP + H+ + Sulfate → Adenosine 5'-phosphosulfate + Diphosphate in the cytosol. Sulfate adenylyltransferase (EC 2.7.7.4), encoded by WP_072781180.1 and WP_072781183.1.

IMP Biosynthesis
- 5-amino-1-(5-phospho-D-ribosyl)imidazole + CO2 ⇌ 5-amino-1-(5-phospho-D-ribosyl)imidazole-4-carboxylate + H+ in the cytosol. Phosphoribosylaminoimidazole carboxylase (EC 4.1.1.21), encoded by WP_072784580.1 and WP_072784582.1.

Glycerolipid metabolism
- D-Glyceraldehyde + H+ + NADPH → Glycerol + NADP+ in the cytosol. Alcohol dehydrogenase  glycerol  NADP (EC 1.1.1.72), encoded by WP_072782149.1 or WP_072782764.1.
- D-Glyceraldehyde + H2O + NAD+ → (R)-Glycerate + 2 H+ + NADH in the cytosol. D-Glyceraldehyde dehydrogenase (EC 1.2.1.3), encoded by WP_072783948.1.

Starch metabolism
- 199 H2O + Amylose (n=300 repeat units, alpha-1,4-glc) → 100 D-Glucose + 100 Maltose in the extracellular space. Amylose hydrolysis by alpha-1,4-amylase, encoded by WP_072781286.1.

Phenylalanine, tyrosine and tryptophan biosynthesis
- Chorismate + Ammonium → Anthranilate + H+ + H2O + Pyruvate in the cytosol. Anthranilate synthase 2 (EC 4.1.3.27), encoded by WP_072785174.1 and WP_072785175.1.

Cellulose Metabolism
- 2 H2O + Cellulose (n=6 repeating units) → 3 Cellobiose in the cytosol. Celluase, no gene assigned.

Membrane bioenergetics
- 4 H+ [cytosol] + 0.5 O2 [cytosol] + Menaquinol 7 [cytosol] → H2O [cytosol] + 4 H+ [extracellular space] + Menaquinone 7 [cytosol]. Menauinol oxidase  72 protons, no gene assigned.
- H+ + NADH + Menaquinone 7 → NAD+ + Menaquinol 7 in the cytosol. NADH dehydrogenase  Menaquinone 7  no proton, encoded by WP_072785569.1.

Purine metabolism
- ATP + Deoxyadenosine → ADP + DAMP + H+ in the cytosol. Deoxyadenosine kinase (EC 2.7.1.76), encoded by WP_072781630.1.
- ATP + Deoxyguanosine → ADP + DGMP + H+ in the cytosol. Deoxyguanosine kinase (EC 2.7.1.113, 2.7.1.145, 2.7.1.74), encoded by WP_072783288.1.

Folate biosynthesis
- Dihydroneopterin → Glycolaldehyde + 2 Amino 4 hydroxy 6 hydroxymethyl 7 8 dihydropteridine in the cytosol. Dihydroneopterin aldolase, encoded by WP_072782301.1.

UTP/CTP de novo Synthesis
- (S)-Dihydroorotate + Menaquinone 6 ⇌ Orotate + Menaquinol 6 in the cytosol. DHORD3 (EC 1.3.3.1), encoded by WP_072785794.1.

Tetrahydrobiopterin
- H+ + NADH + 6,7-Dihydrobiopterin → NAD+ + Tetrahydrobiopterin in the cytosol. 6,7-dihydropteridine reductase (EC 1.5.1.34), encoded by WP_072785172.1.

Central Metabolism
- Acetoacetate + Succinyl-CoA → Acetoacetyl-CoA + Succinate in the cytosol. 3-oxoacid CoA-transferase (Succinyl-CoA: acetoacetate) (EC 2.8.3.5), encoded by WP_072781490.1 or WP_072782482.1 or WP_072782484.1 or (WP_072782482.1 and WP_072782484.1).
- Menaquinone 8 [cytosol] + Succinate [cytosol] + 2 H+ [periplasm] → Fumarate [cytosol] + 2 H+ [cytosol] + Menaquinol 8 [cytosol]. Fumarate reductase / succinate dehydrogenase (irreversible) (periplasmic, membrane potential dissipating), encoded by WP_072781739.1 and WP_072781741.1 and WP_072781743.1.

Galactose metabolism
- H2O + Tryptophanyl-beta-D-glucuronide → D-Glucuronate + H+ + L-Tryptophan in the cytosol. Beta-glucuronidase (tryptophanyl), no gene assigned.
- L-Tryptophan + UDP-D-glucuronate ⇌ UDP + Tryptophanyl-beta-D-glucuronide in the cytosol. Glucuronosyltransferase (tryptophanyl), no gene assigned.

Putative Transporters
- 4-Aminobutanoate [cytosol] + L-Glutamate [extracellular space] ⇌ L-Glutamate [cytosol] + 4-Aminobutanoate [extracellular space]. 4-aminobutyrate/glutamate antiport, no gene assigned.

Glyoxylate and dicarboxylate metabolism
- Glycolate + O2 → Glyoxylate + Hydrogen peroxide in the cytosol. Glycolate oxidase (EC 1.1.3.15), encoded by WP_072785086.1.
- Glyoxylate + H2O + NAD+ → 2 H+ + NADH + Oxalate in the cytosol. Glyoxylate oxidase, encoded by WP_072783948.1.

Glycogen Metabolism
- 1124 H2O + Glycogen (n=1500 repeat units) (glc alpha 1,4/6 glc) → 750 D-Glucose + 375 Maltose in the extracellular space. Glycogen hydrolysis by samylases, encoded by WP_072781286.1.

Glutathione metabolism
- 2 Reduced glutathione + Hydrogen peroxide → Oxidized glutathione + 2 H2O in the cytosol. Glutathione peridoxase (EC 1.11.1.9), encoded by WP_084657007.1.

Butanoate metabolism
- CO2 + H2O ⇌ H+ + Bicarbonate in the cytosol. HCO3 equilibration reaction (EC 4.2.1.1), encoded by WP_072785705.1 or WP_072785707.1 (can also be spontaneous).

Terpenoid backbone biosynthesis
- Hydroxymethylglutaryl CoA → Acetoacetate + Acetyl-CoA in the cytosol. Hydroxymethylglutaryl-CoA lyase (EC 4.1.3.4), encoded by WP_072785792.1.

Citrate cycle (TCA cycle)
- Isocitrate + NAD+ ⇌ 2-Oxoglutarate + CO2 + NADH in the cytosol. Isocitrate dehydrogenase (NAD) (EC 1.1.1.41), encoded by WP_072784440.1.

Fatty acid elongation
- Acetyl-CoA + 20 H+ + 7 Malonyl-CoA + 14 NADPH → 7 CO2 + 8 CoA + 6 H2O + Hexadecanoate (n-C16:0) + 14 NADP+ in the cytosol. B-ketoacyl synthetase (palmitate, n-C16:0) (EC 2.3.1.85), encoded by WP_072782028.1 and WP_072784592.1.

Respiratory chain
- D-Lactate + Menaquinone 6 → Pyruvate + Menaquinol 6 in the cytosol. LDH D1, no gene assigned.

1 2 Propanediol Catabolism
- CoA + NAD+ + Propanal ⇌ H+ + NADH + Propanoyl-CoA in the cytosol. Methylmalonate-semialdehyde dehydrogenase (propanol) (EC 1.2.1.87), no gene assigned.

Other
- H+ + Ammonia ⇌ Ammonium in the cytosol. Ammomnium proton dissociation, spontaneous (no gene).

Biomass and maintenance functions
- ATP + H2O → ADP + H+ + Phosphate in the cytosol. Nucleoside-triphosphatase (ATP) (EC 3.6.4.9), encoded by WP_072781574.1 or WP_072785456.1 or WP_072785977.1.
- ATP + H2O → ADP + H+ + Phosphate in the cytosol. ATP maintenance requirement (EC 3.6.1.15, 3.6.1.3, 3.6.1.5), spontaneous (no gene).

Nitrite metabolism
- Nitrate + Reduced thioredoxin → H2O + Nitrite + Oxidized thioredoxin in the cytosol. NTRARz, encoded by WP_072785919.1.

Gluconeogenesis
- H+ + Pyruvate + Lipoamide → CO2 + S-Acetyldihydrolipoamide in the cytosol. Pyruvate dehydrogenase (lipoamide) (EC 1.2.4.1), encoded by WP_072784908.1.
- CoA + S-Acetyldihydrolipoamide ⇌ Acetyl-CoA + Dihydrolipoamide in the cytosol. Pyruvate dehydrogenase (dihydrolipoamide) reversible (EC 2.3.1.12), no gene assigned.

Homogentisate Pathway
- O2 + L-Phenylalanine + Tetrahydrobiopterin → H2O + L-Tyrosine + 6,7-Dihydrobiopterin in the cytosol. L-Phenylalanine,tetrahydrobiopterin:oxygen oxidoreductase (4-hydroxylating) Phenylalanine, tyrosine and tryptophan biosynthesis EC:1.14.16.1, encoded by WP_072784360.1.

Respiration
- ATP + Diphosphate → ADP + Inorganic triphosphate in the cytosol. Polyphosphate kinase, encoded by WP_072784128.1 or WP_072785095.1.
- ATP + Phosphate → ADP + Diphosphate in the cytosol. Polyphosphate kinase, encoded by WP_072784128.1 or WP_072785095.1.

Oxidoreduction of electron transfer metabolites
- H+ + NADPH + Succinyl-CoA ⇌ CoA + NADP+ + Succinic semialdehyde in the cytosol. Succinyl-coA reductase (NADPH) (EC 1.2.1.76), no gene assigned.

Aromatic Compound degradation
- 4 H+ + Succinyl-CoA + Benzoate ⇌ Succinate + Benzoyl-CoA in the cytosol. Succinyl:benzoate CoA transferase, encoded by WP_072781490.1.
- 4-Hydroxybenzoate + Succinyl-CoA ⇌ Succinate + 4 hydroxybenoyl CoA in the cytosol. Succinyl:4-hydroxybenzoate CoA transferase, encoded by WP_072781490.1.

Lipopolysaccharide biosynthesis
- DTDP-L-rhamnose + NADP+ ⇌ DTDP-4-dehydro-6-deoxy-L-mannose + H+ + NADPH in the cytosol. DTDP-4-dehydrorhamnose reductase (EC 1.1.1.133), encoded by WP_072782372.1.

Cofactor and Prosthetic Group Metabolism
- Hydrogen peroxide + Reduced thioredoxin → 2 H2O + Oxidized thioredoxin in the cytosol. Hydrogen peroxide reductase (thioredoxin) (EC 1.11.1.16), encoded by (WP_014389486.1 and WP_072785212.1) or (WP_072783118.1 and WP_072785212.1).

UREA CYCLE
- 2 H+ + H2O + Urea → CO2 + 2 Ammonium in the cytosol. Urease (EC 3.5.1.5), no gene assigned.